Organism: Desulfobacula toluolica Tol2. Proteins placed by automatic annotation (unreviewed entries).

Sub-pathway: 2-oxobutanoate from pyruvate
Step 1 of 3: (R)-citramalate synthase (EC 2.3.3.21). Genes: leuA3 (TOL2_C16640, K0NFC8)
  pyruvate + acetyl-CoA + H2O = (3R)-citramalate + CoA + H(+) [RHEA:19045]

Sub-pathway: L-isoleucine from 2-oxobutanoate
Step 1 of 4: acetolactate synthase (EC 2.2.1.6). Genes: ilvG (TOL2_C16660, K0NIZ5), ilvH (TOL2_C16650, K0NM79)
  2 pyruvate + H(+) = (2S)-2-acetolactate + CO2 [RHEA:25249]
Step 3 of 4: dihydroxy-acid dehydratase (EC 4.2.1.9). Genes: ilvD (TOL2_C16670, K0N789)
  (2R)-2,3-dihydroxy-3-methylbutanoate = 3-methyl-2-oxobutanoate + H2O [RHEA:24809]
  (2R,3R)-2,3-dihydroxy-3-methylpentanoate = (S)-3-methyl-2-oxopentanoate + H2O [RHEA:27694]
Step 4 of 4: branched-chain-amino-acid transaminase (EC 2.6.1.42). Genes: ilvE (TOL2_C06960, K0NDK1)
  L-leucine + 2-oxoglutarate = 4-methyl-2-oxopentanoate + L-glutamate [RHEA:18321]
  L-valine + 2-oxoglutarate = 3-methyl-2-oxobutanoate + L-glutamate [RHEA:24813]
  L-isoleucine + 2-oxoglutarate = (S)-3-methyl-2-oxopentanoate + L-glutamate [RHEA:24801]

Not placed at a step:
Other members. Genes: ilvC (TOL2_C03580, K0NFP5)

Pathway: L-isoleucine biosynthesis (amino-acid biosynthesis) in Desulfobacula toluolica Tol2.
